Pathway: Biosynthesis of various plant secondary metabolites - Blochmannia endosymbiont of Colobopsis nipponica
KEGG pathway bec00999
Organism: Blochmannia endosymbiont of Colobopsis nipponica (Prokaryotes > Bacteria > Enterobacteria > Blochmanniella)
Projected from a reference pathway through KEGG orthologs, so not all of it need apply to this organism.
Class: Metabolism > Biosynthesis of other secondary metabolites

Reactions:
* L-Methionine => S-Adenosyl-L-methionine. Orthophosphate + Diphosphate + S-Adenosyl-L-methionine <=> ATP + L-Methionine + H2O (R00177, EC 2.5.1.6). Catalysed by S-adenosylmethionine synthetase: metK (GN160_00955).
* 3-Dehydroshikimate => 3,5-Dehydroshikimate. 3-Dehydroshikimate + NADP+ <=> 3,5-Dehydroshikimate + NADPH + H+ (R12885, EC 1.1.1.25). Catalysed by shikimate dehydrogenase: aroE (GN160_01090).
